Solute transport > carrier-mediated transport > APC superfamily > borate transporter (BOR)
Triticum dicoccoides, MapMan bin assignment (PLAZA 5.0)

Identifier: 24.2.3.6
Parent bin: Solute transport > carrier-mediated transport > APC superfamily

Genes assigned to this bin (7):
LOC119275255, LOC119291904, LOC119299932, LOC119307778, LOC119328484, TRIDC3AG015620, TRIDC5AG071320
